RHO GTPase Effectors

Organism: Xenopus tropicalis
Source: Reactome R-XTR-195258

Inferred computationally, by protein orthology, from the curated human pathway; names of forms and residue numbers follow that pathway's proteins.

Part of: Signaling by Rho GTPases
Contains the pathways:
- RHO GTPases Activate ROCKs
- RHO GTPases regulate CFTR trafficking
- RHO GTPases Activate NADPH Oxidases
- RHO GTPases activate PAKs
- RHO GTPases Activate Rhotekin and Rhophilins
- RHO GTPases Activate WASPs and WAVEs
- RHO GTPases activate PKNs
- RHO GTPases Activate Formins
- RHO GTPases activate KTN1
- RHO GTPases activate IQGAPs

PMID: 8617235, 24128008, 21730051, 12778124, 19513348, 19737400, 21351730, 16431929, 8756646, 24914801, 18237546, 8543060, 16762923, 12110184, 9368021, 23716662, 12635176, 14514689, 17244649, 16636067, 11804587, 15546864, 7559638, 11162552, 9199170, 24969695, 10940294, 11145705, 9988689, 17151359, 10470034, 16079795, 11689693, 12783890, 23875749, 9535855, 18006505, 23444367, 9694656, 8571126, 10072071, 16979770, 8107774, 16507994, 10591629, 12514133, 14595335, 10559936, 8702756, 10975528, 9751706, 8816443, 11018042, 1660188, 18066052, 8798539, 10619026, 12732141, 12221077, 11948177, 10924361, 10652353, 12473120, 10753910, 8769096

Members (sub-pathways included) (163): LOC100485548, LOC100486672, LOC100486870, LOC100487067, LOC100487632, LOC100498553, LOC101733213, LOC101733298, LOC116407737, LOC116411633, LOC116411635, abi1, abi2, abl1, actg1, actr3, ahctf1, ar, arpc1a, arpc1b, arpc2, arpc4, arpc5, aurkb, b9d2, baiap2, birc5l, bub1, bub1b, bub3, cdc20, cdc42, cdca8, cdh3, cenpc, cenpe, cenpf, cenph, cenpi, cenpk, cenpl, cenpm, cenpn, cenpo, cenpp, cenps, cenpt, cenpu, cftr, clasp1, ctnna1, ctnnb1, cyba, cybb, cyfip1, cyfip2, daam1, dsn1, dvl2, dync1i1, dync1i2, dync1li1, dync1li2, dynll1, ercc6l, flna, fmnl3, gopc, h2ac13, h2ac17, h2ax.2, h2bc11, h2bc21, h4c3, incenp, iqgap1, iqgap2, iqgap3, kdm1a, kdm4c, knl1, ktn1, limk1, mad1l1, mad2l1, mapk1, mapk11, mapk14, mapre1, men1, mis12, mrtfa, myh11, myl6, myl9, ncf1, ncf2, ncf4, nckap1, nckap1l, ndc80, nde1, ndel1, nf2, nsl1, nudc, nup107, nup133, nup37, nup43, nup85, nup98, pafah1b1, pak1, pak2, pak3, pdpk1, pfn2, pin1, pkn2, plk1, pmf1, ppp1cb, ppp1cc, ppp1r12a, ppp1r14a, ppp2ca, ppp2cb, ppp2r1a, ppp2r1b, ppp2r5a, ppp2r5b, ppp2r5c, ppp2r5e, prkcb, prkcd, rac2, ranbp2, rangap1, rcc2, rhoa, rhob, rhoc, rhog, rhoq, rhpn1, rhpn2, rock1, rock2, rps27, s100p, sec13, seh1l, sgo2, ska2, spc25, taok1, wasf1, wasf2, wasf3, xpo1, zw10, zwilch